Cyanoamino acid metabolism in Candidatus Kinetoplastibacterium blastocrithidii (ex Strigomonas culicis)
Subsystem of Path2Models BMID000000142631, a genome-scale metabolic model of Candidatus Kinetoplastibacterium blastocrithidii (ex Strigomonas culicis). It holds 1 reaction and 1 gene.
The model assigns no subsystems; reactions are grouped by the KEGG pathway of their KEGG reaction, so a group may be only a fragment of its pathway. Arrows are two-way because the pipeline did not curate directions.

1. 5,10-Methylenetetrahydrofolate:glycine hydroxymethyltransferase (MNXR2619_i), EC 2.1.2.1
   (6R)-5,10-methylenetetrahydrofolate + H2O + glycine <=> L-serine + (6S)-5,6,7,8-tetrahydrofolate  (intracellular)
   Genes: CKBE_00020